Metabolic network rhea_BRADU of Bradyrhizobium diazoefficiens (strain JCM 10833 / BCRC 13528 / IAM 13628 / NBRC 14792 / USDA 110): one group of reactions.

- NAD(P)H dehydrogenase (quinone): NADH + a quinone <=> NAD(+) + a quinol [generic compartment 1]. Genes: wrbA
- NAD(P)H dehydrogenase (quinone): NADP(+) + a quinol <=> NADPH + a quinone [generic compartment 1]. Genes: wrbA

Group: Oxidoreductases: acting on NADH or NADPH (EC 1.6)
